Chromatin organisation > DNA methylation > cytosine methylation reader activities > methylation reader (MBD1-4/12)
Digitaria exilis, MapMan bin assignment (PLAZA 5.0)

Identifier: 12.5.4.1
Parent bin: Chromatin organisation > DNA methylation > cytosine methylation reader activities

Genes assigned to this bin (14):
- Dexi9A01G0026020
- Dexi3A01G0024390
- Dexi4A01G0022650
- Dexi9A01G0025680
- Dexi6B01G0017160
- Dexi9A01G0025770
- Dexi6A01G0008000
- Dexi3A01G0025640
- Dexi6A01G0018450
- Dexi9A01G0026040
- Dexi2A01G0021950
- Dexi2B01G0020450
- Dexi3B01G0025060
- Dexi9A01G0026080
